Organism: Anopheles epiroticus. Proteins placed by automatic annotation (unreviewed entries).

Sub-pathway: N-acetyl-alpha-D-glucosamine 1-phosphate from alpha-D-glucosamine 6-phosphate (route I)
Step 2 of 2: phosphoacetylglucosamine mutase (EC 5.4.2.3). Genes: AEPI008714 (A0A182PP35)
  N-acetyl-alpha-D-glucosamine 1-phosphate = N-acetyl-D-glucosamine 6-phosphate [RHEA:23804]

Sub-pathway: alpha-D-glucosamine 6-phosphate from D-fructose 6-phosphate
Step 1 of 1: glutamine--fructose-6-phosphate transaminase (isomerizing) (EC 2.6.1.16). Genes: AEPI010027 (A0A182PSU1)
  D-fructose 6-phosphate + L-glutamine = D-glucosamine 6-phosphate + L-glutamate [RHEA:13237]

Pathway: UDP-N-acetyl-alpha-D-glucosamine biosynthesis (nucleotide-sugar biosynthesis) in Anopheles epiroticus.
